Pathway: TGF-beta signaling pathway - Penaeus vannamei (Pacific white shrimp)
KEGG pathway pvm04350
Organism: Penaeus vannamei (Pacific white shrimp) (Eukaryotes > Animals > other Arthropods > Crustaceans)
Projected from a reference pathway through KEGG orthologs, so not all of it need apply to this organism.
Class: Environmental Information Processing > Signal transduction

[Interactions and regulation (reference wiring, genes placed by orthology)]
* Key: -> activation, -| inhibition, => induced expression, =| repressed expression, --- binding, -+- dissociation, ..> indirect effect, -/- lost interaction, ... state change.
* 113802870 [BMP2]/138867596 [BMP2] -> tkv/sax
* tkv/sax -> 113808651 [SMAD1]/113826377 [SMAD1] (phosphorylation)
* tkv/sax --- 138861498 [BMPR2]
* 113816680 [INHBB] -> tkv/sax
* sog -| 113802870 [BMP2]/138867596 [BMP2]/113804500 [BMP7]
* 113802870 [BMP2]/138867596 [BMP2]/113804500 [BMP7] -> 138861498 [BMPR2]
* 113808651 [SMAD1]/113826377 [SMAD1] -> Med
* 113819712 [BAMBI] -| tkv/sax
* the complex of Med + 113808651 [SMAD1]/113826377 [SMAD1] => 113803009 [EMC] group (113803009 [EMC], 113815978 [EMC], 113820263 [EMC], 113821424 [EMC], 113830426 [EMC], 138859385 [EMC], 138862622 [EMC])
* rl -| 113808651 [SMAD1]/113826377 [SMAD1]; 113821366 [SMAD3]
* 113821366 [SMAD3] -> Med
* 113820772 [TMEM53]/113828246 [TMEM53]/138862209 [TMEM53] -| 113808651 [SMAD1]/113826377 [SMAD1]
* 113804093 [LEMD3]/138859710 [LEMD3] -| 113808651 [SMAD1]/113826377 [SMAD1]; 113821366 [SMAD3]
* 113819712 [BAMBI] -| 113807067 [TGFBR1]
* 113807067 [TGFBR1] -> 113821366 [SMAD3] (phosphorylation)
* 113811782 [SMURF] -| 113807067 [TGFBR1]
* 113822995 [MADHIP] -+- 113821366 [SMAD3]
* the complex of Med + 113821366 [SMAD3] -> the complex of 113809925 [TFDP1] + 113800338 [E2F4_5] + 113818827 [RBL1]
* the complex of SkpA + Cul1 + Roc1a -| 113821366 [SMAD3]
* 113813450 [SKI] --- the complex of HDAC1 + Sin3A
* the complex of 113813450 [SKI] + HDAC1 + Sin3A -| Med
* 113824882 [TGIF1] -| 113821366 [SMAD3]
* 113816680 [INHBB] -> 113807829 [ACVR2B]
* 113819712 [BAMBI] -| sax
* sax -> 113821366 [SMAD3] (phosphorylation)
* Rho1 -> Rok
* mts/Pp2A-29B/113819764 [PPP2C] -> 113817000 [RPS6KB] (dephosphorylation)
* the complex of Med + 113821366 [SMAD3] => 113814274 [PITX2]/113814279 [PITX2]

[Genes]
* sog (138864378): dorsal-ventral patterning protein Sog [K04657]
* 113802870: bone morphogenetic protein 7 isoform X1 [K21283]
* 138867596: bone morphogenetic protein 2-like isoform X1 [K21283]
* 113816680: inhibin beta B chain [K22687]
* 113804500: protein 60A-like [K16621]
* 113806020: thrombospondin type-1 domain-containing protein 4-like isoform X1 [K23377]
* tkv (113802620): bone morphogenetic protein receptor type-1B [K13578; EC 2.7.11.30]
* sax (113808801): activin receptor type-1 [K04675; EC 2.7.11.30]
* 138861498: uncharacterized protein [K04671; EC 2.7.11.30]
* 113807067: TGF-beta receptor type-1-like isoform X1 [K04674; EC 2.7.11.30]
* 113807829: activin receptor type-2A [K13596; EC 2.7.11.30]
* 113819712: uncharacterized protein [K10162]
* 113808651: protein mothers against dpp [K04676]
* 113826377: protein mothers against dpp [K04676]
* 113821366: mothers against decapentaplegic homolog 3 [K23605]
* Med (113805492): mothers against decapentaplegic homolog 4 isoform X2 [K04501]
* 113811782: LOW QUALITY PROTEIN: E3 ubiquitin-protein ligase SMURF2 [K04678; EC 2.3.2.26]
* 113822995: zinc finger FYVE domain-containing protein 16 isoform X1 [K04679]
* Roc1a (113818542): RING-box protein 1A [K03868; EC 2.3.2.32]
* Cul1 (113816603): cullin-1 [K03347]
* SkpA (113812043): S-phase kinase-associated protein 1 [K03094]
* rl (113801201): mitogen-activated protein kinase 1 [K04371; EC 2.7.11.24]
* 113820772: transmembrane protein 53 [K28359]
* 113828246: transmembrane protein 53-B [K28359]
* 138862209: transmembrane protein 53-like [K28359]
* 113804093: inner nuclear membrane protein Man1 [K19410]
* 138859710: inner nuclear membrane protein Man1-like [K19410]
* Rho1 (113820365): ras-like GTP-binding protein Rho1 isoform X3 [K04513]
* Rok (113815691): rho-associated protein kinase 1-like isoform X1 [K04514; EC 2.7.11.39]
* Pp2A-29B (113820347): serine/threonine-protein phosphatase 2A 65 kDa regulatory subunit A alpha isoform isoform X1 [K03456]
* mts (113810633): serine/threonine-protein phosphatase 2A catalytic subunit beta isoform [K04382; EC 3.1.3.16]
* 113819764: serine/threonine-protein phosphatase 2A catalytic subunit beta isoform [K04382; EC 3.1.3.16]
* 113817000: ribosomal protein S6 kinase beta-1 [K04688; EC 2.7.11.1]
* 113803009: uncharacterized protein [K17696]
* 113815978: uncharacterized protein [K17696]
* 113820263: uncharacterized protein [K17696]
* 113821424: protein extra-macrochaetae [K17696]
* 113830426: protein extra-macrochaetae [K17696]
* 138859385: protein extra-macrochaetae-like [K17696]
* 138862622: uncharacterized protein [K17696]
* 113818827: retinoblastoma-like protein 1 [K04681]
* 113800338: transcription factor E2F5 [K04682]
* 113809925: transcription factor Dp-1 isoform X1 [K04683]
* nej (113808837): CREB-binding protein isoform X1 [K04498; EC 2.3.1.48]
* 113813450: ski oncogene [K26503]
* Sin3A (113804839): paired amphipathic helix protein Sin3a isoform X1 [K11644]
* HDAC1 (113807359): probable histone deacetylase 1-B [K06067; EC 3.5.1.98]
* 113824882: homeobox protein TGIF2 isoform X1 [K19383]
* 113814274: pituitary homeobox x isoform X1 [K04686]
* 113814279: pituitary homeobox x [K04686]
